Reactions with no subsystem in Ruthenibacterium lactatiformans 668
Subsystem of AGORA2 Ruthenibacterium lactatiformans 668, a genome-scale metabolic model of Ruthenibacterium lactatiformans 668, version 2.01. It holds 5 reactions and 13 genes.

1. ATP synthase (four protons for one ATP) (ATPS4), EC 3.6.3.14
   ADP [cytosol] + 4 H+ [extracellular space] + phosphate [cytosol] => ATP [cytosol] + H2O [cytosol] + 3 H+ [cytosol]
   Genes: ASJ35_RS04705 and unknown genes and ASJ35_RS04710 and unknown gene and ASJ35_RS04690 and unknown gene and ASJ35_RS04695 and ASJ35_RS04700

2. cytochrome oxidase bd (ubiquinol-8: 2 protons) (CYTBD), EC 1.10.3.14
   2 H+ [cytosol] + 0.5 O2 [cytosol] + Ubiquinol-8 [cytosol] => H2O [cytosol] + 2 H+ [extracellular space] + Ubiquinone-8 [cytosol]
   Genes: unknown genes and (ASJ35_RS01455 or ASJ35_RS02495 or ASJ35_RS02595) and unknown gene and (ASJ35_RS02590 or ASJ35_RS02500 or ASJ35_RS02545)

3. nitrite Reductase (NADH) (NTRIR2x), EC 1.7.1.15
   5 H+ + 3 NADH + Nitrite => 2 H2O + 3 NAD+ + Ammonium  (cytosol)
   Genes: ASJ35_RS08385 or ASJ35_RS08380

4. Nitrite reductase (NADP) (NTRIR2y), EC 1.7.1.4
   5 H+ + 3 NADPH + Nitrite => 2 H2O + 3 NADP+ + Ammonium  (cytosol)
   Genes: ASJ35_RS08385 or ASJ35_RS08380

5. bio1
   0.0079397 10-Formyltetrahydrofolate + 0.0079397 2-Demethylmenaquinone 8 + 0.0079397 5-Methyltetrahydrofolate + 0.0079397 acyl carrier protein + 0.0018061 Peptidoglycan polymer (n subunits) + 0.0079397 Adenosylcobalamin + 0.0018061 Anteisoheptadecanoyllipoteichoic acid (n=24), linked, unsubstituted + 0.0018061 Anteisoheptadecanoyllipoteichoic acid (n=24), linked, N-acetyl-D-glucosamine + 0.0018061 Anteisoheptadecanoyllipoteichoic acid (n=24), linked, D-alanine substituted + 0.0018061 Anteisoheptadecanoyllipoteichoic acid (n=24), linked, glucose substituted + 0.26756 L-alanine + 0.0079397 S-Adenosyl-L-methionine + 0.1934 L-arginine + 0.14833 L-asparagine + 0.14833 L-aspartate + 41.2914 ATP + 0.0079397 calcium(2+) + 0.0079397 Chloride + 0.0085871 cardiolipin (tetraoctadecanoyl, n-C18:0) + 0.0085871 cardiolipin (14-methyl-hexadecanoyl, anteiso-C17) + 0.0085871 cardiolipin (15-methyl-hexadecanoyl, iso-C17) + 0.0079397 CoA + 0.0079397 Co2+ + 0.026124 CTP + 0.0079397 Cu2+ + 0.056954 L-cysteine + 0.011662 dATP + 0.015209 dCTP + 0.015209 dGTP + DNA replication + 0.011662 dTTP + 0.0079397 FAD + 0.0079397 Fe2+ + 0.0079397 Fe3+ + 0.261 L-glutamine + 0.261 L-glutamate + 0.40933 Glycine + 0.0018061 glycerol teichoic acid (n=45), linked, unsubstituted + 0.0018061 glycerol teichoic acid (n=45), linked, D-ala substituted + 0.0018061 glycerol teichoic acid (n=45), linked, glucose substituted + 0.0079397 Reduced glutathione + 0.042403 GTP + 41.257 H+ + 0.081948 L-histidine + 0.0018061 Isoheptadecanoyllipoteichoic acid (n=24), linked, unsubstituted + 0.0018061 Isoheptadecanoyllipoteichoic acid (n=24), linked, N-acetyl-D-glucosamine + 0.0018061 Isoheptadecanoyllipoteichoic acid (n=24), linked, D-alanine substituted + 0.0018061 Isoheptadecanoyllipoteichoic acid (n=24), linked, glucose substituted + 0.27043 L-isoleucine + 0.0079397 potassium + 0.34746 L-leucine + 0.3237 L-lysine + 0.1135 L-methionine + 0.0079397 magnesium + 0.0079397 Mn2+ + 0.0079397 Menaquinone 8 + 0.0079397 NAD+ + 0.0079397 NADP+ + 0.0085871 phosphatidylethanolamine (dioctadecanoyl, n-C18:0) + 0.0085871 Phosphatidylethanolamine (14-methyl-hexadecanoyl, anteiso-C17) + 0.0085871 Phosphatidylethanolamine (15-methyl-hexadecanoyl, iso-C17) + 0.0085871 Phosphatidylglycerol (dioctadecanoyl, n-C18:0) + 0.0085871 Phosphatidylglycerol (14-methyl-hexadecanoyl, anteiso-C17) + 0.0085871 Phosphatidylglycerol (15-methyl-hexadecanoyl, iso-C17) + 0.17619 L-phenylalanine + 0.0079397 Protoheme + 0.16103 L-proline + Protein biosynthesis + 0.0079397 Putrescine + 0.0079397 Pyridoxal 5-phosphate + 0.0079397 Ubiquinone-8 + 0.0079397 Riboflavin + RNA transcription + 0.21675 L-serine + 0.0079397 Siroheme + 0.0079397 sulfate + 0.0079397 Spermidine + 0.0018061 Stearoyllipoteichoic acid (n=24), linked, unsubstituted + 0.0018061 Stearoyllipoteichoic acid (n=24), linked, N-acetyl-D-glucosamine + 0.0018061 Stearoyllipoteichoic acid (n=24), linked, D-alanine substituted + 0.0018061 Stearoyllipoteichoic acid (n=24), linked, glucose substituted + 0.0018061 minor teichoic acid (acetylgalactosamine glucose phosphate, n=30) + 0.001806 teichuronic acid (GlcA + GalNac, 45 repeating unit) + 0.0079397 5,6,7,8-Tetrahydrofolate + 0.0079397 Thiamine diphosphate + 0.18684 L-threonine + 0.054496 L-tryptophan + 0.11104 L-tyrosine + 0.0018061 Undecaprenyl diphosphate + 0.001806 UDP-D-glucuronate + 0.028225 UTP + 0.30772 L-valine + 0.0079397 Zinc => 0.0072242 Peptidoglycan polymer (n-1 subunits) + 41.257 ADP + 0.0079397 apoprotein + Produced biomass + 0.0079397 Cobinamide + 0.0079397 5,6-Dimethylbenzimidazole + 45.354 H2O + 41.2491 phosphate + 0.18489 Diphosphate  (cytosol)